Gut microbiome atlas model msp_0460: Primary bile acid biosynthesis
Organism: unclassified Bacteroides (metagenomic species pangenome msp_0460)
4 reactions.
The model file names no subsystems; reactions are grouped by the subsystem or pathway that their identifiers have in BiGG, VMH, KEGG or MetaCyc, so a group may be only a fragment of its pathway.

- H2O + Taurocholate <-> Taurine + Cholate in the cytosol. Taurocholate amidohydrolase (EC 3.5.1.24), no gene assigned.
- H2O + Taurochenodeoxycholate <-> Taurine + Chenodiol in the cytosol. chenodeoxycholoyltaurine amidohydrolase (EC 3.5.1.24, 3.5.1.74), no gene assigned.
- H2O + Glycochenodeoxycholate <-> Glycine + Chenodiol in the cytosol. Glycochenodeoxycholate amidohydrolase (EC 3.5.1.24), no gene assigned.
- H2O + Glycocholate <-> Glycine + Cholate in the cytosol. Glycocholate amidohydrolase (EC 3.5.1.24), no gene assigned.